Organism: Cyclobacterium marinum DSM 745. Proteins placed by automatic annotation (unreviewed entries).

Sub-pathway: dUMP from dCTP (dUTP route)
Step 2 of 2: dUTP diphosphatase (EC 3.6.1.23). Genes: dut (Cycma_0448, G0IWN4)
  dUTP + H2O = dUMP + diphosphate + H(+) [RHEA:10248]

Pathway: dUMP biosynthesis (pyrimidine metabolism) in Cyclobacterium marinum DSM 745.
